UDP-β-L-arabinose biosynthesis I (from UDP-α-D-xylose)

Organism: Catharanthus roseus
Source: CroseusCyc enzyme list, placed on PMN pathways by enzyme name (computationally predicted pathway/genome database)

Identifier: PWY-63
Synonyms: UDP-L-arabinose biosynthesis (de novo synthesis); UDP-L-arabinose biosynthesis I (from UDP-xylose)
Pathway class: UDP-sugar Biosynthesis
Part of: UDP-sugars interconversion
Linked pathways: UDP-α-D-xylose -> UDP-α-D-xylose biosynthesis
Evidence in the reference record: computational

Summary (from the reference record of this pathway):
General Information: L-Arabinose, the 4-epimer of D-xylose, is a monosaccharide found primarily in plants. It is mainly present in cell wall polymers such as pectic (rhamnogalacturonan I, rhamnogalacturonan II) and hemicellulosic (xylan, xyloglucan) components, as well as in the glycosyl-moieties of proteins such as arabinogalactan proteins and extensions [PMID 10517829, 10640355]. Although little is known of the incorporation of arabinose into these polymers or the contribution of the arabinosyl-substituents to the functions of the wall polymers, it has been demonstrated that arabinose-containing polymers are derived from UDP-L-arabinose, the activated sugar used by arabinosyltransferases. The formation of UDP-L-arabinose occurs via two routes: a) the de novo synthesis route (this pathway) involves the epimerisation of UDP-D-xylose by a UDP-D-xylose 4-epimerase, and b) a salvage pathway leading to the formation of UDP-L-arabinose from free arabinose (UDP-β-L-arabinose biosynthesis II (from β-L-arabinose)). Key Notes on the Enzymes: Few UDP-D-xylose 4-epimerases have been described in the literature although this enzymatic activity has been described for several plants [PMID 192218, 192219, 13821949, 5483919]. One has been purified from wheat germ extract. When the enzymatic activity of this enzyme was tested, the reversible conversion of UDP-L-arabinose (UDP-L-Ara) to UDP-D-xylose (UDP-D-Xyl) was achieved with an equilibrium constant of 1.25 [PMID 5483919]. More recently, the Arabidopsis thaliana MUR4 mutant was described which was shown to be affected in its ability to epimerize UDP-D-Xyl to UDP-L-Ara [PMID 10517829, 12566589]. Although the MUR4 protein was expressed in transgenic yeast cells and shown to possess UDP-D-xylose 4-epimerase activity, the corresponding enzyme has not yet been fully purified. Important Note: In cell wall the majority of arabinose is in a furanose, not pyranose, configuration.

Reactions in order:
1. UDP-α-D-xylose <=> UDP-β-L-arabinopyranose (EC 5.1.3.5; UDP-ARABINOSE-4-EPIMERASE-RXN)
   enzyme: UDP-xylose 4-epimerase, encoded by CRO_132076, CRO_136900, CRO_111933

Genes (3): CRO_132076, CRO_136900, CRO_111933
